One subsystem of Gut microbiome atlas model msp_1199, a genome-scale metabolic model of unclassified Clostridiales 5 (metagenomic species pangenome msp_1199): 15 reactions.
The model file names no subsystems; reactions are grouped by the subsystem or pathway that their identifiers have in BiGG, VMH, KEGG or MetaCyc, so a group may be only a fragment of its pathway.

1. GTP:oxaloacetate carboxy-lyase (transphosphorylating), EC 4.1.1.32
   Oxaloacetate + GTP + H+ → CO2 + GDP + Phosphoenolpyruvate  (cytosol)

2. 2-Phospho-D-glycerate hydro-lyase, EC 4.2.1.11
   2-Phospho-D-glycerate ⇌ H2O + Phosphoenolpyruvate  (cytosol)

3. ITP:oxaloacetate carboxy-lyase (transphosphorylating), EC 4.1.1.32
   Oxaloacetate + H+ + ITP → CO2 + Phosphoenolpyruvate + IDP  (cytosol)

4. Ethanol:NAD+ oxidoreductase, EC 1.1.1.1, 1.1.1.71
   NAD + Ethanol ⇌ NADH + H+ + Acetaldehyde  (cytosol)

5. alpha-D-Glucose 1-phosphate 1,6-phosphomutase, EC 5.4.2.2, 5.4.2.5
   Glucose-1-phosphate ⇌ D-glucose-6-phosphate  (cytosol)

6. alpha-D-Glucose 6-phosphate ketol-isomerase, EC 5.1.3.15, 5.3.1.9
   D-glucose-6-phosphate ⇌ beta-D-Glucose 6-phosphate  (cytosol)

7. beta-D-Glucose 6-phosphate ketol-isomerase, EC 5.3.1.9
   beta-D-Glucose 6-phosphate ⇌ D-fructose-6-phosphate  (cytosol)

8. D-Glyceraldehyde-3-phosphate ketol-isomerase, EC 5.3.1.1
   Glyceraldehyde3-phosphate ⇌ Glycerone-phosphate  (cytosol)

9. D-Glyceraldehyde-3-phosphate:NAD+ oxidoreductase(phosphorylating), EC 1.2.1.12, 1.2.1.13, 1.2.1.59
   NAD + Phosphate + Glyceraldehyde3-phosphate ⇌ NADH + 1,3-Bisphospho-D-glycerate  (cytosol)

10. ATP:3-phospho-D-glycerate 1-phosphotransferase, EC 2.7.2.3
   ADP + 1,3-Bisphospho-D-glycerate → ATP + H+ + 3-Phosphoglycerate  (cytosol)

11. 2-Phospho-D-glycerate 2,3-phosphomutase, EC 5.4.2.1, 5.4.2.4
   2-Phospho-D-glycerate ⇌ 3-Phosphoglycerate  (cytosol)

12. alpha-D-Glucose 1-epimerase, EC 5.1.3.3
   D-Glucose ⇌ beta-D-Glucose  (cytosol)

13. ATP:D-glucose 6-phosphotransferase, EC 2.7.1.1, 2.7.1.2
   ATP + beta-D-Glucose → ADP + beta-D-Glucose 6-phosphate  (cytosol)

14. pyruvate:ferredoxin 2-oxidoreductase (CoA-acetylating), EC 1.2.7.1
   CoA + Pyruvate + 2 Oxidizedferredoxin → CO2 + Acetyl-CoA + 2 H+ + 2 Reducedferredoxin  (cytosol)

15. acetyl-CoA:enzyme N6-(dihydrolipoyl)lysine S-acetyltransferase, EC 2.3.1.12
   Acetyl-CoA + Dihydrolipoamide ⇌ CoA + S-Acetyldihydrolipoamide  (cytosol)

Subsystem: Glycolysis / Gluconeogenesis